LOC105056272 targets (part 2 of 3)
Elaeis guineensis, PlantRegMap

Product: dof zinc finger protein DOF5.6
Method: promoter scan with the factor's binding motif, no further support

Genes with the motif in their promoter, continued:
LOC105042222, LOC105042230, LOC105042231, LOC105042233, LOC105042245, LOC105042267, LOC105042273, LOC105042279, LOC105042290, LOC105042299, LOC105042300, LOC105042305, LOC105042308, LOC105042312, LOC105042313, LOC105042316, LOC105042318, LOC105042320, LOC105042325, LOC105042347, LOC105042351, LOC105042357, LOC105042359, LOC105042365, LOC105042366,
LOC105042381, LOC105042385, LOC105042398, LOC105042404, LOC105042406, LOC105042408, LOC105042413, LOC105042414, LOC105042423, LOC105042429, LOC105042433, LOC105042435, LOC105042438, LOC105042442, LOC105042446, LOC105042453, LOC105042461, LOC105042463, LOC105042464, LOC105042465, LOC105042473, LOC105042474, LOC105042475, LOC105042477, LOC105042491,
LOC105042499, LOC105042500, LOC105042507, LOC105042509, LOC105042510, LOC105042511, LOC105042520, LOC105042525, LOC105042531, LOC105042540, LOC105042541, LOC105042542, LOC105042547, LOC105042566, LOC105042570, LOC105042576, LOC105042577, LOC105042578, LOC105042579, LOC105042583, LOC105042584, LOC105042587, LOC105042588, LOC105042592, LOC105042595,
LOC105042599, LOC105042621, LOC105042627, LOC105042646, LOC105042648, LOC105042650, LOC105042654, LOC105042656, LOC105042662, LOC105042669, LOC105042681, LOC105042686, LOC105042696, LOC105042697, LOC105042701, LOC105042705, LOC105042707, LOC105042712, LOC105042713, LOC105042714, LOC105042716, LOC105042723, LOC105042725, LOC105042727, LOC105042729,
LOC105042734, LOC105042745, LOC105042746, LOC105042755, LOC105042758, LOC105042761, LOC105042762, LOC105042765, LOC105042775, LOC105042793, LOC105042808, LOC105042809, LOC105042810, LOC105042819, LOC105042820, LOC105042822, LOC105042823, LOC105042825, LOC105042833, LOC105042842, LOC105042847, LOC105042854, LOC105042870, LOC105042878, LOC105042880,
LOC105042882, LOC105042887, LOC105042890, LOC105042892, LOC105042903, LOC105042905, LOC105042909, LOC105042916, LOC105042924, LOC105042925, LOC105042930, LOC105042951, LOC105042957, LOC105042958, LOC105042960, LOC105042962, LOC105042966, LOC105042970, LOC105042971, LOC105042973, LOC105042974, LOC105042990, LOC105043001, LOC105043003, LOC105043006,
LOC105043011, LOC105043024, LOC105043025, LOC105043028, LOC105043045, LOC105043047, LOC105043060, LOC105043072, LOC105043075, LOC105043079, LOC105043081, LOC105043082, LOC105043084, LOC105043085, LOC105043099, LOC105043113, LOC105043135, LOC105043151, LOC105043152, LOC105043158, LOC105043159, LOC105043164, LOC105043174, LOC105043187, LOC105043192,
LOC105043194, LOC105043203, LOC105043205, LOC105043209, LOC105043213, LOC105043214, LOC105043216, LOC105043222, LOC105043225, LOC105043230, LOC105043234, LOC105043241, LOC105043245, LOC105043262, LOC105043264, LOC105043272, LOC105043276, LOC105043277, LOC105043281, LOC105043287, LOC105043289, LOC105043290, LOC105043299, LOC105043307, LOC105043309,
LOC105043311, LOC105043315, LOC105043326, LOC105043328, LOC105043332, LOC105043339, LOC105043340, LOC105043350, LOC105043357, LOC105043361, LOC105043364, LOC105043366, LOC105043367, LOC105043373, LOC105043385, LOC105043389, LOC105043403, LOC105043410, LOC105043416, LOC105043419, LOC105043420, LOC105043425, LOC105043428, LOC105043433, LOC105043435,
LOC105043449, LOC105043459, LOC105043461, LOC105043464, LOC105043472, LOC105043473, LOC105043476, LOC105043488, LOC105043490, LOC105043494, LOC105043500, LOC105043504, LOC105043507, LOC105043508, LOC105043509, LOC105043520, LOC105043521, LOC105043522, LOC105043526, LOC105043529, LOC105043531, LOC105043543, LOC105043547, LOC105043551, LOC105043554,
LOC105043563, LOC105043574, LOC105043576, LOC105043580, LOC105043584, LOC105043587, LOC105043592, LOC105043599, LOC105043607, LOC105043612, LOC105043625, LOC105043627, LOC105043632, LOC105043633, LOC105043641, LOC105043643, LOC105043650, LOC105043657, LOC105043660, LOC105043662, LOC105043667, LOC105043672, LOC105043681, LOC105043687, LOC105043688,
LOC105043690, LOC105043697, LOC105043703, LOC105043704, LOC105043705, LOC105043708, LOC105043719, LOC105043720, LOC105043724, LOC105043736, LOC105043742, LOC105043743, LOC105043754, LOC105043755, LOC105043766, LOC105043768, LOC105043769, LOC105043789, LOC105043793, LOC105043795, LOC105043800, LOC105043811, LOC105043812, LOC105043817, LOC105043822,
LOC105043833, LOC105043842, LOC105043854, LOC105043855, LOC105043859, LOC105043871, LOC105043872, LOC105043874, LOC105043875, LOC105043880, LOC105043887, LOC105043890, LOC105043906, LOC105043908, LOC105043910, LOC105043911, LOC105043912, LOC105043916, LOC105043919, LOC105043922, LOC105043926, LOC105043928, LOC105043929, LOC105043941, LOC105043943,
LOC105043945, LOC105043949, LOC105043950, LOC105043962, LOC105043963, LOC105043966, LOC105043967, LOC105043971, LOC105043976, LOC105043978, LOC105043986, LOC105043987, LOC105043998, LOC105044004, LOC105044009, LOC105044014, LOC105044020, LOC105044021, LOC105044024, LOC105044026, LOC105044028, LOC105044030, LOC105044031, LOC105044040, LOC105044042,
LOC105044043, LOC105044045, LOC105044054, LOC105044060, LOC105044066, LOC105044068, LOC105044069, LOC105044091, LOC105044098, LOC105044104, LOC105044112, LOC105044121, LOC105044145, LOC105044148, LOC105044151, LOC105044152, LOC105044159, LOC105044163, LOC105044170, LOC105044171, LOC105044175, LOC105044181, LOC105044185, LOC105044189, LOC105044195,
LOC105044200, LOC105044201, LOC105044202, LOC105044207, LOC105044209, LOC105044216, LOC105044219, LOC105044220, LOC105044221, LOC105044232, LOC105044233, LOC105044234, LOC105044235, LOC105044240, LOC105044250, LOC105044255, LOC105044259, LOC105044269, LOC105044272, LOC105044275, LOC105044277, LOC105044281, LOC105044284, LOC105044287, LOC105044294,
LOC105044298, LOC105044305, LOC105044306, LOC105044310, LOC105044315, LOC105044326, LOC105044333, LOC105044336, LOC105044343, LOC105044346, LOC105044347, LOC105044353, LOC105044357, LOC105044360, LOC105044362, LOC105044363, LOC105044373, LOC105044380, LOC105044385, LOC105044390, LOC105044391, LOC105044398, LOC105044408, LOC105044413, LOC105044427,
LOC105044454, LOC105044480, LOC105044481, LOC105044487, LOC105044505, LOC105044507, LOC105044513, LOC105044514, LOC105044519, LOC105044549, LOC105044555, LOC105044564, LOC105044570, LOC105044576, LOC105044586, LOC105044591, LOC105044597, LOC105044605, LOC105044621, LOC105044636, LOC105044669, LOC105044682, LOC105044686, LOC105044689, LOC105044696,
LOC105044700, LOC105044709, LOC105044719, LOC105044723, LOC105044727, LOC105044730, LOC105044738, LOC105044739, LOC105044740, LOC105044741, LOC105044745, LOC105044751, LOC105044759, LOC105044760, LOC105044769, LOC105044773, LOC105044781, LOC105044791, LOC105044796, LOC105044799, LOC105044804, LOC105044811, LOC105044820, LOC105044821, LOC105044824,
LOC105044825, LOC105044836, LOC105044840, LOC105044841, LOC105044843, LOC105044844, LOC105044853, LOC105044869, LOC105044872, LOC105044877, LOC105044878, LOC105044880, LOC105044884, LOC105044885, LOC105044886, LOC105044892, LOC105044893, LOC105044895, LOC105044902, LOC105044929, LOC105044934, LOC105044936, LOC105044937, LOC105044939, LOC105044948,
LOC105044951, LOC105044956, LOC105044967, LOC105044972, LOC105044973, LOC105044978, LOC105044982, LOC105045010, LOC105045021, LOC105045022, LOC105045026, LOC105045031, LOC105045036, LOC105045037, LOC105045038, LOC105045046, LOC105045047, LOC105045054, LOC105045071, LOC105045073, LOC105045074, LOC105045078, LOC105045098, LOC105045102, LOC105045103,
LOC105045121, LOC105045124, LOC105045125, LOC105045135, LOC105045141, LOC105045156, LOC105045161, LOC105045172, LOC105045173, LOC105045182, LOC105045185, LOC105045199, LOC105045200, LOC105045203, LOC105045216, LOC105045219, LOC105045231, LOC105045238, LOC105045239, LOC105045245, LOC105045246, LOC105045247, LOC105045249, LOC105045251, LOC105045254,
LOC105045259, LOC105045260, LOC105045267, LOC105045270, LOC105045286, LOC105045290, LOC105045294, LOC105045311, LOC105045322, LOC105045327, LOC105045333, LOC105045334, LOC105045338, LOC105045340, LOC105045359, LOC105045362, LOC105045369, LOC105045378, LOC105045383, LOC105045384, LOC105045385, LOC105045389, LOC105045391, LOC105045392, LOC105045406,
LOC105045408, LOC105045415, LOC105045418, LOC105045424, LOC105045433, LOC105045438, LOC105045442, LOC105045446, LOC105045468, LOC105045489, LOC105045490, LOC105045491, LOC105045499, LOC105045500, LOC105045512, LOC105045513, LOC105045531, LOC105045533, LOC105045535, LOC105045536, LOC105045550, LOC105045551, LOC105045554, LOC105045556, LOC105045560,
LOC105045561, LOC105045564, LOC105045567, LOC105045574, LOC105045593, LOC105045597, LOC105045605, LOC105045609, LOC105045613, LOC105045630, LOC105045632, LOC105045642, LOC105045650, LOC105045654, LOC105045658, LOC105045660, LOC105045665, LOC105045666, LOC105045675, LOC105045677, LOC105045678, LOC105045682, LOC105045689, LOC105045692, LOC105045700,
LOC105045702, LOC105045712, LOC105045716, LOC105045722, LOC105045726, LOC105045733, LOC105045734, LOC105045735, LOC105045738, LOC105045766, LOC105045771, LOC105045772, LOC105045774, LOC105045775, LOC105045776, LOC105045790, LOC105045797, LOC105045799, LOC105045800, LOC105045812, LOC105045818, LOC105045824, LOC105045826, LOC105045828, LOC105045835,
LOC105045838, LOC105045840, LOC105045844, LOC105045847, LOC105045855, LOC105045860, LOC105045865, LOC105045867, LOC105045868, LOC105045869, LOC105045884, LOC105045893, LOC105045894, LOC105045902, LOC105045907, LOC105045911, LOC105045912, LOC105045916, LOC105045918, LOC105045922, LOC105045927, LOC105045930, LOC105045933, LOC105045934, LOC105045935,
LOC105045936, LOC105045940, LOC105045947, LOC105045951, LOC105045964, LOC105045979, LOC105045988, LOC105045991, LOC105046011, LOC105046019, LOC105046030, LOC105046033, LOC105046037, LOC105046043, LOC105046045, LOC105046053, LOC105046054, LOC105046065, LOC105046070, LOC105046071, LOC105046074, LOC105046075, LOC105046081, LOC105046084, LOC105046091,
LOC105046093, LOC105046109, LOC105046113, LOC105046116, LOC105046125, LOC105046137, LOC105046148, LOC105046151, LOC105046158, LOC105046163, LOC105046169, LOC105046172, LOC105046179, LOC105046184, LOC105046191, LOC105046195, LOC105046196, LOC105046198, LOC105046202, LOC105046217, LOC105046219, LOC105046220, LOC105046221, LOC105046222, LOC105046228,
LOC105046233, LOC105046237, LOC105046242, LOC105046246, LOC105046251, LOC105046253, LOC105046258, LOC105046265, LOC105046267, LOC105046268, LOC105046269, LOC105046272, LOC105046273, LOC105046279, LOC105046289, LOC105046301, LOC105046310, LOC105046312, LOC105046314, LOC105046323, LOC105046332, LOC105046335, LOC105046340, LOC105046344, LOC105046349,
LOC105046365, LOC105046369, LOC105046371, LOC105046372, LOC105046380, LOC105046383, LOC105046392, LOC105046398, LOC105046405, LOC105046411, LOC105046412, LOC105046417, LOC105046419, LOC105046421, LOC105046428, LOC105046432, LOC105046438, LOC105046439, LOC105046442, LOC105046446, LOC105046448, LOC105046451, LOC105046452, LOC105046453, LOC105046465,
LOC105046476, LOC105046487, LOC105046489, LOC105046490, LOC105046492, LOC105046503, LOC105046504, LOC105046511, LOC105046518, LOC105046530, LOC105046531, LOC105046533, LOC105046534, LOC105046537, LOC105046540, LOC105046550, LOC105046551, LOC105046554, LOC105046555, LOC105046560, LOC105046562, LOC105046565, LOC105046567, LOC105046574, LOC105046577,
LOC105046585, LOC105046597, LOC105046598, LOC105046599, LOC105046600, LOC105046607, LOC105046619, LOC105046626, LOC105046631, LOC105046636, LOC105046650, LOC105046651, LOC105046657, LOC105046663, LOC105046672, LOC105046676, LOC105046678, LOC105046688, LOC105046692, LOC105046697, LOC105046701, LOC105046705, LOC105046713, LOC105046719, LOC105046728,
LOC105046731, LOC105046736, LOC105046742, LOC105046743, LOC105046749, LOC105046768, LOC105046775, LOC105046785, LOC105046793, LOC105046806, LOC105046819, LOC105046827, LOC105046830, LOC105046833, LOC105046837, LOC105046849, LOC105046862, LOC105046870, LOC105046872, LOC105046879, LOC105046884, LOC105046885, LOC105046887, LOC105046890, LOC105046891,
LOC105046896, LOC105046899, LOC105046905, LOC105046908, LOC105046922, LOC105046923, LOC105046930, LOC105046931, LOC105046936, LOC105046942, LOC105046953, LOC105046960, LOC105046963, LOC105046964, LOC105046974, LOC105046978, LOC105046983, LOC105046984, LOC105046997, LOC105047003, LOC105047005, LOC105047008, LOC105047010, LOC105047013, LOC105047021,
LOC105047023, LOC105047026, LOC105047034, LOC105047040, LOC105047042, LOC105047049, LOC105047060, LOC105047070, LOC105047092, LOC105047109, LOC105047127, LOC105047132, LOC105047141, LOC105047143, LOC105047151, LOC105047153, LOC105047159, LOC105047176, LOC105047179, LOC105047182, LOC105047193, LOC105047196, LOC105047214, LOC105047222, LOC105047231,
LOC105047239, LOC105047243, LOC105047247, LOC105047249, LOC105047255, LOC105047259, LOC105047260, LOC105047265, LOC105047270, LOC105047282, LOC105047283, LOC105047286, LOC105047291, LOC105047296, LOC105047297, LOC105047308, LOC105047315, LOC105047329, LOC105047336, LOC105047343, LOC105047344, LOC105047352, LOC105047354, LOC105047356, LOC105047360,
LOC105047361, LOC105047369, LOC105047370, LOC105047375, LOC105047380, LOC105047381, LOC105047383, LOC105047384, LOC105047388, LOC105047397, LOC105047401, LOC105047412, LOC105047416, LOC105047418, LOC105047421, LOC105047422, LOC105047432, LOC105047438, LOC105047439, LOC105047442, LOC105047446, LOC105047457, LOC105047460, LOC105047485, LOC105047511,
LOC105047514, LOC105047515, LOC105047522, LOC105047525, LOC105047527, LOC105047534, LOC105047545, LOC105047549, LOC105047554, LOC105047570, LOC105047586, LOC105047588, LOC105047611, LOC105047619, LOC105047620, LOC105047621, LOC105047624, LOC105047626, LOC105047629, LOC105047663, LOC105047665, LOC105047672, LOC105047673, LOC105047675, LOC105047677,
LOC105047679, LOC105047680, LOC105047683, LOC105047695, LOC105047699, LOC105047700, LOC105047721, LOC105047733, LOC105047736, LOC105047739, LOC105047751, LOC105047753, LOC105047759, LOC105047760, LOC105047761, LOC105047765, LOC105047766, LOC105047771, LOC105047776, LOC105047777, LOC105047793, LOC105047794, LOC105047796, LOC105047798, LOC105047803,
LOC105047817, LOC105047819, LOC105047824, LOC105047826, LOC105047827, LOC105047831, LOC105047833, LOC105047836, LOC105047838, LOC105047841, LOC105047850, LOC105047852, LOC105047854, LOC105047859, LOC105047864, LOC105047869, LOC105047870, LOC105047884, LOC105047887, LOC105047892, LOC105047896, LOC105047903, LOC105047916, LOC105047917, LOC105047921,
LOC105047925, LOC105047928, LOC105047932, LOC105047939, LOC105047944, LOC105047950, LOC105047963, LOC105047968, LOC105047975, LOC105047980, LOC105047991, LOC105047993, LOC105047997, LOC105048004, LOC105048005, LOC105048010, LOC105048013, LOC105048015, LOC105048017, LOC105048027, LOC105048037, LOC105048042, LOC105048053, LOC105048069, LOC105048070,
LOC105048079, LOC105048080, LOC105048103, LOC105048107, LOC105048108, LOC105048119, LOC105048122, LOC105048134, LOC105048140, LOC105048148, LOC105048149, LOC105048160, LOC105048163, LOC105048167, LOC105048169, LOC105048175, LOC105048180, LOC105048183, LOC105048193, LOC105048207, LOC105048210, LOC105048215, LOC105048225, LOC105048226, LOC105048232,
LOC105048245, LOC105048247, LOC105048250, LOC105048254, LOC105048270, LOC105048271, LOC105048276, LOC105048285, LOC105048294, LOC105048297, LOC105048313, LOC105048315, LOC105048318, LOC105048323, LOC105048326, LOC105048327, LOC105048328, LOC105048333, LOC105048340, LOC105048350, LOC105048351, LOC105048360, LOC105048363, LOC105048364, LOC105048375,
LOC105048385, LOC105048387, LOC105048388, LOC105048390, LOC105048394, LOC105048397, LOC105048403, LOC105048405, LOC105048407, LOC105048412, LOC105048422, LOC105048430, LOC105048433, LOC105048443, LOC105048444, LOC105048448, LOC105048456, LOC105048458, LOC105048460, LOC105048463, LOC105048464, LOC105048469, LOC105048470, LOC105048477, LOC105048483,
LOC105048485, LOC105048486, LOC105048492, LOC105048495, LOC105048496, LOC105048504, LOC105048506, LOC105048509, LOC105048512, LOC105048513, LOC105048521, LOC105048527, LOC105048531, LOC105048534, LOC105048539, LOC105048543, LOC105048545, LOC105048559, LOC105048575, LOC105048577, LOC105048580, LOC105048598, LOC105048604, LOC105048606, LOC105048607,
LOC105048610, LOC105048613, LOC105048614, LOC105048616, LOC105048631, LOC105048637, LOC105048639, LOC105048644, LOC105048651, LOC105048654, LOC105048656, LOC105048658, LOC105048660, LOC105048670, LOC105048674, LOC105048693, LOC105048694, LOC105048696, LOC105048700, LOC105048701, LOC105048707, LOC105048711, LOC105048716, LOC105048717, LOC105048719,
LOC105048727, LOC105048740, LOC105048757, LOC105048759, LOC105048760, LOC105048767, LOC105048771, LOC105048777, LOC105048778, LOC105048782, LOC105048783, LOC105048788, LOC105048790, LOC105048793, LOC105048800, LOC105048811, LOC105048812, LOC105048814, LOC105048817, LOC105048825, LOC105048830, LOC105048836, LOC105048854, LOC105048855, LOC105048858,
LOC105048862, LOC105048864, LOC105048865, LOC105048882, LOC105048887, LOC105048897, LOC105048903, LOC105048907, LOC105048912, LOC105048913, LOC105048928, LOC105048953, LOC105048960, LOC105048962, LOC105048965, LOC105048974, LOC105048979, LOC105048985, LOC105048991, LOC105049005, LOC105049007, LOC105049009, LOC105049015, LOC105049019, LOC105049021,
LOC105049024, LOC105049026, LOC105049030, LOC105049038, LOC105049041, LOC105049049, LOC105049050, LOC105049061, LOC105049066, LOC105049072, LOC105049074, LOC105049086, LOC105049087, LOC105049090, LOC105049091, LOC105049092, LOC105049096, LOC105049097, LOC105049099, LOC105049101, LOC105049102, LOC105049108, LOC105049116, LOC105049133, LOC105049141,
LOC105049156, LOC105049167, LOC105049173, LOC105049179, LOC105049183, LOC105049189, LOC105049198, LOC105049202, LOC105049205, LOC105049206, LOC105049209, LOC105049211, LOC105049215, LOC105049220, LOC105049223, LOC105049232, LOC105049235, LOC105049238, LOC105049260, LOC105049261, LOC105049262, LOC105049267, LOC105049269, LOC105049276, LOC105049280,
LOC105049287, LOC105049291, LOC105049297, LOC105049299, LOC105049311, LOC105049328, LOC105049331, LOC105049338, LOC105049344, LOC105049360, LOC105049362, LOC105049368, LOC105049373, LOC105049379, LOC105049387, LOC105049389, LOC105049393, LOC105049400, LOC105049404, LOC105049410, LOC105049416, LOC105049419, LOC105049424, LOC105049429, LOC105049439,
LOC105049440, LOC105049446, LOC105049447, LOC105049448, LOC105049450, LOC105049451, LOC105049455, LOC105049457, LOC105049460, LOC105049462, LOC105049464, LOC105049470, LOC105049473, LOC105049481, LOC105049484, LOC105049487, LOC105049495, LOC105049502, LOC105049509, LOC105049510, LOC105049515, LOC105049519, LOC105049520, LOC105049523, LOC105049527,
LOC105049528, LOC105049535, LOC105049541, LOC105049545, LOC105049556, LOC105049561, LOC105049564, LOC105049566, LOC105049573, LOC105049577, LOC105049582, LOC105049589, LOC105049591, LOC105049599, LOC105049610, LOC105049611, LOC105049615, LOC105049616, LOC105049621, LOC105049626, LOC105049633, LOC105049643, LOC105049644, LOC105049650, LOC105049656,
LOC105049657, LOC105049660, LOC105049662, LOC105049663, LOC105049672, LOC105049674, LOC105049680, LOC105049687, LOC105049689, LOC105049696, LOC105049702, LOC105049706, LOC105049710, LOC105049722, LOC105049723, LOC105049725, LOC105049727, LOC105049732, LOC105049740, LOC105049743, LOC105049745, LOC105049755, LOC105049766, LOC105049773, LOC105049789,
LOC105049791, LOC105049801, LOC105049804, LOC105049808, LOC105049809, LOC105049810, LOC105049813, LOC105049814, LOC105049815, LOC105049828, LOC105049834, LOC105049836, LOC105049837, LOC105049844, LOC105049853, LOC105049861, LOC105049862, LOC105049865, LOC105049867, LOC105049869, LOC105049870, LOC105049872, LOC105049873, LOC105049874, LOC105049880,
LOC105049885, LOC105049890, LOC105049897, LOC105049899, LOC105049903, LOC105049904, LOC105049910, LOC105049911, LOC105049915, LOC105049920, LOC105049922, LOC105049934, LOC105049936, LOC105049938, LOC105049941, LOC105049942, LOC105049949, LOC105049959, LOC105049973, LOC105049979, LOC105049982, LOC105049992, LOC105049993, LOC105049995, LOC105049998,
LOC105050004, LOC105050014, LOC105050019, LOC105050026, LOC105050032, LOC105050035, LOC105050040, LOC105050044, LOC105050045, LOC105050051, LOC105050057, LOC105050064, LOC105050065, LOC105050069, LOC105050070, LOC105050072, LOC105050075, LOC105050076, LOC105050078, LOC105050081, LOC105050083, LOC105050087, LOC105050091, LOC105050093, LOC105050095,
LOC105050101, LOC105050108, LOC105050118, LOC105050125, LOC105050136, LOC105050138, LOC105050140, LOC105050142, LOC105050149, LOC105050151, LOC105050155, LOC105050160, LOC105050162, LOC105050163, LOC105050164, LOC105050165, LOC105050173, LOC105050174, LOC105050176, LOC105050179, LOC105050183, LOC105050192, LOC105050199, LOC105050207, LOC105050210,
LOC105050212, LOC105050213, LOC105050217, LOC105050219, LOC105050223, LOC105050224, LOC105050232, LOC105050242, LOC105050246, LOC105050253, LOC105050264, LOC105050265, LOC105050271, LOC105050275, LOC105050277, LOC105050282, LOC105050288, LOC105050291, LOC105050301, LOC105050303, LOC105050306, LOC105050308, LOC105050317, LOC105050321, LOC105050331,
LOC105050333, LOC105050336, LOC105050337, LOC105050339, LOC105050341, LOC105050345, LOC105050347, LOC105050349, LOC105050355, LOC105050381, LOC105050382, LOC105050391, LOC105050394, LOC105050401, LOC105050411, LOC105050417, LOC105050418, LOC105050420, LOC105050427, LOC105050429, LOC105050435, LOC105050438, LOC105050447, LOC105050456, LOC105050457,
LOC105050460, LOC105050462, LOC105050466, LOC105050469, LOC105050473, LOC105050478, LOC105050483, LOC105050484, LOC105050486, LOC105050487, LOC105050492, LOC105050497, LOC105050498, LOC105050503, LOC105050509, LOC105050511, LOC105050513, LOC105050514, LOC105050517, LOC105050519, LOC105050521, LOC105050525, LOC105050532, LOC105050537, LOC105050538,
LOC105050544, LOC105050546, LOC105050559, LOC105050561, LOC105050564, LOC105050568, LOC105050578, LOC105050587, LOC105050590, LOC105050592, LOC105050610, LOC105050612, LOC105050619, LOC105050639, LOC105050641, LOC105050644, LOC105050654, LOC105050667, LOC105050668, LOC105050670, LOC105050671, LOC105050681, LOC105050682, LOC105050688, LOC105050691,
LOC105050692, LOC105050700, LOC105050702, LOC105050703, LOC105050710, LOC105050728, LOC105050741, LOC105050747, LOC105050748, LOC105050754, LOC105050761, LOC105050762, LOC105050765, LOC105050779, LOC105050781, LOC105050798, LOC105050800, LOC105050813, LOC105050823, LOC105050834, LOC105050839, LOC105050841, LOC105050846, LOC105050849, LOC105050851,
LOC105050860, LOC105050862, LOC105050863, LOC105050867, LOC105050870, LOC105050871, LOC105050876, LOC105050878, LOC105050879, LOC105050880, LOC105050892, LOC105050893, LOC105050894, LOC105050895, LOC105050897, LOC105050902, LOC105050903, LOC105050907, LOC105050912, LOC105050915, LOC105050925, LOC105050929, LOC105050952, LOC105050959, LOC105050960,
LOC105050964, LOC105050965, LOC105050972, LOC105050976, LOC105050983, LOC105050996, LOC105051001, LOC105051003, LOC105051004, LOC105051016, LOC105051018, LOC105051026, LOC105051027, LOC105051030, LOC105051032, LOC105051039, LOC105051044, LOC105051052, LOC105051053, LOC105051057, LOC105051063, LOC105051067, LOC105051068, LOC105051072, LOC105051076,
LOC105051077, LOC105051080, LOC105051099, LOC105051101, LOC105051104, LOC105051113, LOC105051117, LOC105051143, LOC105051170, LOC105051175, LOC105051178, LOC105051187, LOC105051189, LOC105051190, LOC105051198, LOC105051204, LOC105051219, LOC105051225, LOC105051228, LOC105051233, LOC105051247, LOC105051251, LOC105051257, LOC105051262, LOC105051267,
LOC105051277, LOC105051282, LOC105051295, LOC105051302, LOC105051303, LOC105051306, LOC105051327, LOC105051341, LOC105051345, LOC105051352, LOC105051357, LOC105051364, LOC105051368, LOC105051371, LOC105051377, LOC105051380, LOC105051387, LOC105051397, LOC105051409, LOC105051419, LOC105051420, LOC105051422, LOC105051425, LOC105051426, LOC105051430,
LOC105051432, LOC105051442, LOC105051448, LOC105051454, LOC105051455, LOC105051456, LOC105051462, LOC105051467, LOC105051469, LOC105051478, LOC105051480, LOC105051481, LOC105051483, LOC105051492, LOC105051495, LOC105051508, LOC105051514, LOC105051517, LOC105051523, LOC105051532, LOC105051542, LOC105051545, LOC105051548, LOC105051552, LOC105051559,
LOC105051564, LOC105051565, LOC105051567, LOC105051577, LOC105051578, LOC105051595, LOC105051597, LOC105051615, LOC105051619, LOC105051624, LOC105051626, LOC105051627, LOC105051637, LOC105051638, LOC105051641, LOC105051642, LOC105051643, LOC105051648, LOC105051652, LOC105051666, LOC105051676, LOC105051683, LOC105051686, LOC105051688, LOC105051689,
LOC105051720, LOC105051724, LOC105051736, LOC105051744, LOC105051750, LOC105051760, LOC105051773, LOC105051777, LOC105051789, LOC105051790, LOC105051804, LOC105051805, LOC105051808, LOC105051818, LOC105051823, LOC105051831, LOC105051834, LOC105051836, LOC105051847, LOC105051858, LOC105051859, LOC105051865, LOC105051871, LOC105051876, LOC105051878,
LOC105051880, LOC105051882, LOC105051897, LOC105051910, LOC105051914, LOC105051922, LOC105051924, LOC105051931, LOC105051941, LOC105051951, LOC105051955, LOC105051958, LOC105051959, LOC105051960, LOC105051963, LOC105051966, LOC105051972, LOC105051974, LOC105051976, LOC105051977, LOC105051986, LOC105051994, LOC105052005, LOC105052015, LOC105052017,
LOC105052019, LOC105052021, LOC105052023, LOC105052027, LOC105052028, LOC105052030, LOC105052044, LOC105052046, LOC105052053, LOC105052056, LOC105052058, LOC105052070, LOC105052072, LOC105052073, LOC105052080, LOC105052085, LOC105052120, LOC105052124, LOC105052126, LOC105052129, LOC105052136, LOC105052137, LOC105052149, LOC105052159, LOC105052163
